Organism: Triticum urartu

Inferred computationally, by protein orthology, from the curated rice pathway; names of forms and residue numbers follow that pathway's proteins.

Steps (the source gives no order):

(1) Aromatic-L-amino-acid decarboxylase
Inputs: L-Trp
Outputs: CO2 + tryptamine
Compartment: cytosol
Catalysed by: Tryptophan decarboxylase, aromatic-L-amino-acid decarboxylase activity (EC 4.1.1.28)
Where:
  L-Trp = L-tryptophan zwitterion
  Tryptophan decarboxylase = any of TuG1812G0100003710.01, Homologues of Tryptophan decarboxylase (LOC_OS01G56380.1), Homologues of Tryptophan decarboxylase (LOC_OS10G26110.1), Homologues of Tryptophan decarboxylase (LOC_OS08G04540.1), TuG1812G0500001267.01
  Homologues of Tryptophan decarboxylase (LOC_OS01G56380.1) = any of LOC125524855, LOC125506532
  Homologues of Tryptophan decarboxylase (LOC_OS10G26110.1) = any of LOC125547056, LOC125548916
  Homologues of Tryptophan decarboxylase (LOC_OS08G04540.1) = any of LOC125521529, LOC125513004, LOC125534329, LOC125547470, TuG1812U0000229100.01, LOC125522835, LOC125534331, LOC125541537, LOC125511644, LOC125547628, LOC125534332, LOC125521192, LOC125519537
Leads on, in another pathway, to: Strictosidine synthase; tryptamine+H2O+O2->ammonia+indole acetaldehyde+H2O2; tryptamine+O2+NADPH->N-hydroxyl-tryptamine+H2O+NADP+

(2) serotonin+caffeoyl-CoA->H++caffeoylserotonin+coenzyme A
Inputs: 5HT + caffeoyl-CoA
Outputs: H+ + caffeoylserotonin + CoA-SH
Compartment: cytosol
Catalysed by: LOC125552937, hydroxycinnamoyltransferase activity
Where:
  5HT = serotonin(1+)
  CoA-SH = coenzyme A(4-)

(3) feruloyl-CoA+serotonin->H++feruloylserotonin+coenzyme A
Inputs: feruloyl-CoA + 5HT
Outputs: H+ + feruloylserotonin + CoA-SH
Compartment: cytosol
Where:
  feruloyl-CoA = trans-feruloyl-CoA

(4) 4-coumaroyl-CoA+serotonin->H++p-coumaroylserotonin+coenzyme A
Inputs: 4-coumaroyl-CoA + 5HT
Outputs: H+ + p-coumaroylserotonin + CoA-SH
Compartment: cytosol

(5) serotonin+(E)-cinnamoyl-CoA->H++cinnamoylserotonin+coenzyme A
Inputs: 5HT + (E)-cinnamoyl-CoA
Outputs: H+ + cinnamoylserotonin + CoA-SH
Compartment: cytosol

Members (20): LOC125506532, LOC125511644, LOC125513004, LOC125519537, LOC125521192, LOC125521529, LOC125522835, LOC125524855, LOC125534329, LOC125534331, LOC125534332, LOC125541537, LOC125547056, LOC125547470, LOC125547628, LOC125548916, LOC125552937, TuG1812G0100003710.01, TuG1812G0500001267.01, TuG1812U0000229100.01

These steps make up the pathway: Hydroxycinnamic acid serotonin amides biosynthesis
Plant Reactome R-TUR-1119344; GO: obsolete serotonin biosynthetic process from L-tryptophan (GO:0006587)

Parent pathway: Secondary metabolism